Phospholipid biosynthesis in Caballeronia insecticola RPE64

Genome GCF_000402035.1 (Betaproteobacteria); 7 of 8 orthologous groups present.

- PlsC, 1-acyl-sn-glycerol-3-phosphate acyltransferase (COG0204; EC 2.3.1.51): BRPE64_RS01965 (WP_016344333.1, 257 aa), BRPE64_RS05340 (WP_016345019.1, 646 aa), BRPE64_RS10605 (WP_016346107.1, 272 aa), BRPE64_RS15810 (WP_016354463.1, 237 aa), BRPE64_RS27660 (WP_016348281.1, 263 aa), BRPE64_RS28120 (WP_016348376.1, 269 aa)
- CdsA, CDP-diglyceride synthetase (COG0575; EC 2.7.7.41): BRPE64_RS05750 (WP_016345103.1, 270 aa)
- Cls, Phosphatidylserine/phosphatidylglycerophosphate/cardiolipin synthase (COG1502; EC 2.7.8.8): BRPE64_RS01455 (WP_044041087.1, 431 aa), BRPE64_RS05650 (WP_044041990.1, 499 aa), BRPE64_RS09750 (WP_044042095.1, 521 aa), BRPE64_RS19400 (WP_044042519.1, 761 aa), BRPE64_RS26040 (WP_016347939.1, 423 aa), BRPE64_RS26485 (WP_044043333.1, 524 aa)
- Psd, Phosphatidylserine decarboxylase (COG0688; EC 4.1.1.65): BRPE64_RS08835 (WP_016345739.1, 214 aa)
- PgsA, Phosphatidylglycerophosphate synthase (COG0558; EC 2.7.8.5): BRPE64_RS03765 (WP_044041224.1, 231 aa), BRPE64_RS09435 (WP_016345860.1, 198 aa)
- PgpA, Phosphatidylglycerophosphatase A (COG1267; EC 3.1.3.27): BRPE64_RS11275 (WP_173405442.1, 181 aa)
- PgpB, Membrane-associated phospholipid phosphatase (COG0671; EC 3.1.3.27): BRPE64_RS25105 (WP_044043241.1, 255 aa)
Not found in this genome: PlsB (COG2937)
